Gut microbiome atlas model msp_0339: Nitrogen metabolism
Organism: unclassified Prevotella (metagenomic species pangenome msp_0339)
6 reactions.
The model file names no subsystems; reactions are grouped by the subsystem or pathway that their identifiers have in BiGG, VMH, KEGG or MetaCyc, so a group may be only a fragment of its pathway.

- H+ + H2CO3 <-> H2O + CO2 in the cytosol. Carbonic acid hydro-lyase (EC 4.2.1.1), no gene assigned.
- NADH + 2 H+ + Hydroxylamine -> H2O + NAD + NH3 in the cytosol. Ammonia:(acceptor) oxidoreductase (EC 1.7.1.10, 1.7.99.1), no gene assigned.
- 2 H2O + R-CN <-> NH3 + Carboxylic acid in the cytosol. Nitrile aminohydrolase (EC 3.5.5.1, 3.5.5.2, 3.5.5.5, 3.5.5.7), no gene assigned.
- ADP + Carbamoylphosphate -> ATP + H+ + Carbamate in the cytosol. ATP:carbamate phosphotransferase (EC 2.7.2.2), no gene assigned.
- H2O + 3 NAD + NH4OH -> 3 NADH + 3 H+ + Nitrite in the cytosol. ammonium-hydroxide:NADP+ oxidoreductase (EC 1.7.1.4), no gene assigned.
- O2 + FMNH2 + Ethylnitronate -> H2O + FMN + Acetaldehyde + Nitrite in the cytosol. ethylnitronate:oxygen 2-oxidoreductase (nitrite-forming) (EC 1.13.12.16), no gene assigned.